A KEGG organism pathway
Organism: Mesoplasma coleopterae (Prokaryotes > Bacteria > Mycoplasmatota > Mesoplasma)
Genes are placed on KEGG's reference pathway by orthology. The organism may not use every step.
Only part of this genome's gene assignments is listed here.

Reactions:
- L-Methionine => S-Adenosyl-L-methionine. Orthophosphate + Diphosphate + S-Adenosyl-L-methionine <=> ATP + L-Methionine + H2O (R00177, EC 2.5.1.6). Catalysed by S-adenosylmethionine synthetase: metK (MCOLE_v1c02570).
- 5'-Methylthioadenosine => 5-Methylthio-D-ribose. 5'-Methylthioadenosine + H2O <=> Adenine + 5-Methylthio-D-ribose (R01401, EC 3.2.2.9). Catalysed by adenosylhomocysteine nucleosidase: mtn (MCOLE_v1c03850).
- S-Adenosyl-L-homocysteine => S-Ribosyl-L-homocysteine. S-Adenosyl-L-homocysteine + H2O <=> S-Ribosyl-L-homocysteine + Adenine (R00194, EC 3.2.2.9). Catalysed by adenosylhomocysteine nucleosidase: mtn.
- Mercaptopyruvate => 3-Mercaptolactate. 3-Mercaptolactate + NAD+ <=> Mercaptopyruvate + NADH + H+ (R03104, EC 1.1.1.27). Catalysed by L-lactate dehydrogenase: ldh (MCOLE_v1c06220).

This pathway is Cysteine and methionine metabolism - Mesoplasma coleopterae.
KEGG pathway mcol00270
Class: Metabolism > Amino acid metabolism

Cysteine and methionine are sulfur-containing amino acids. Cysteine is synthesized from serine through different pathways in different organism groups. In bacteria and plants, cysteine is converted from serine (via acetylserine) by transfer of hydrogen sulfide. In animals, methionine-derived homocysteine is used as sulfur source and its condensation product with serine (cystathionine) is converted to cysteine. Cysteine is metabolized to pyruvate in multiple routes. Methionine is an essential amino acid, which animals cannot synthesize. In bacteria and plants, methionine is synthesized from aspartate. S-Adenosylmethionine (SAM), synthesized from methionine and ATP, is a methyl group donor in many important transfer reactions including DNA methylation for regulation of gene expression. SAM may also be used to regenerate methionine in the methionine salvage pathway.
